Glycosphingolipid biosynthesis - ganglio series - Bombus impatiens (common eastern bumble bee)
KEGG pathway bim00604
Organism: Bombus impatiens (common eastern bumble bee) (Eukaryotes > Animals > Insects > Hymenoptera)
Genes are placed on KEGG's reference pathway by orthology. The organism may not use every step.
Class: Metabolism > Glycan biosynthesis and metabolism

## Reactions
  GM1 => GM2. GM1 + H2O <=> GM2 + D-Galactose (R06010, EC 3.2.1.23). Catalysed by beta-galactosidase: 100742348.
  GM2 => GM3. GM2 + H2O <=> GM3 + N-Acetyl-D-galactosamine (R06004, EC 3.2.1.52). Catalysed by hexosaminidase: 100744365, Hexo1 (100747192).

## Other genes on the map
  100745229: acetyl-coenzyme A transporter 1 isoform X1 [K03372; EC 2.3.1.-]
